Ribosome - Candidatus Nitrosotenuis cloacae
KEGG pathway tah03010
Organism: Candidatus Nitrosotenuis cloacae (Prokaryotes > Archaea > Nitrososphaerota > Nitrosotenuis)
Genes are placed on KEGG's reference pathway by orthology. The organism may not use every step.
Class: Genetic Information Processing > Translation

Genes:
- SU86_004380: 30S ribosomal protein S2 [K02967]
- SU86_002140: 30S ribosomal protein S3 [K02982]
- SU86_004335: 30S ribosomal protein S4 [K02986]
- SU86_004045: 30S ribosomal protein S5 [K02988]
- SU86_004185: 30S ribosomal protein S7 [K02992]
- SU86_002095: 30S ribosomal protein S8 [K02994]
- SU86_003920: 30S ribosomal protein S9 [K02996]
- SU86_001050: 30S ribosomal protein S10 [K02946]
- SU86_008500: 30S ribosomal protein S11 [K02948]
- SU86_004190: 30S ribosomal protein S12 [K02950]
- SU86_004330: 30S ribosomal protein S13 [K02952]
- SU86_002100: 30S ribosomal protein S14 [K02954]
- SU86_008290: 30S ribosomal protein S15 [K02956]
- SU86_002125: hypothetical protein [K02961]
- rps19p (SU86_002150): 30S ribosomal protein S19 [K02965]
- SU86_008270: 30S ribosomal protein S3 [K02984]
- SU86_002110: 30S ribosomal protein S4 [K02987]
- SU86_006625: 30S ribosomal protein S6 [K02991]
- SU86_003500: 30S ribosomal protein S8 [K02995]
- SU86_008555: hypothetical protein [K02962]
- SU86_005260: 30S ribosomal protein S19 [K02966]
- SU86_001475: hypothetical protein [K02975]
- SU86_001530: 30S ribosomal protein S26 [K02976]
- SU86_004710: 30S ribosomal protein S27 [K02978]
- SU86_003415: 30S ribosomal protein S27 [K02977]
- SU86_007810: 30S ribosomal protein S28 [K02979]
- SU86_008765: 30S ribosomal protein S30 [K02983]
- SU86_004130: 50S ribosomal protein L1 [K02863]
- rpl2p (SU86_006795): 50S ribosomal protein L2 [K02886]
- SU86_002165: 50S ribosomal protein L3 [K02906]
- SU86_002105: 50S ribosomal protein L5 [K02931]
- SU86_002090: 50S ribosomal protein L6 [K02933]
- SU86_004135: 50S ribosomal protein L10 [K02864]
- SU86_004120: 50S ribosomal protein L11 [K02867]
- rpl12p (SU86_004145): 50S ribosomal protein L12 [K02869]
- SU86_003915: 50S ribosomal protein L13 [K02871]
- SU86_002120: 50S ribosomal protein L14 [K02874]
- SU86_004035: 50S ribosomal protein L15 [K02876]
- SU86_004050: 50S ribosomal protein L18 [K02881]
- SU86_002145: 50S ribosomal protein L22 [K02890]
- SU86_002155: 50S ribosomal protein L23 [K02892]
- SU86_002115: 50S ribosomal protein L24 [K02895]
- SU86_002135: 50S ribosomal protein L29 [K02904]
- SU86_004040: 50S ribosomal protein L30 [K02907]
- SU86_002160: 50S ribosomal protein L4 [K02930]
- rpl7ae (SU86_007805): 50S ribosomal protein L7 [K02936]
- SU86_003755: 50S ribosomal protein L10e [K02866]
- SU86_009220: 50S ribosomal protein L15 [K02877]
- SU86_003910: 50S ribosomal protein L18 [K02883]
- SU86_004095: 50S ribosomal protein L19 [K02885]
- SU86_008800: 50S ribosomal protein L21 [K02889]
- SU86_007815: 50S ribosomal protein L24 [K02896]
- SU86_004200: 50S ribosomal protein L7ae [K02908]
- SU86_004090: 50S ribosomal protein L32e [K02912]
- SU86_003880: 50S ribosomal protein L37 [K02921]
- SU86_009160: 50S ribosomal protein L39 [K02924]
- SU86_000375: 50S ribosomal protein L40 [K02927]
- SU86_004705: 50S ribosomal protein L44 [K02929]
- SU86_001095: 16S ribosomal RNA [K01977]
- SU86_001100: 23S ribosomal RNA [K01980]
- SU86_008190: 5S ribosomal RNA [K01985]
